EMBL GEMs Oscillochloris trichoides DG 6: Nucleotide Salvage Pathway
Organism: Oscillochloris trichoides DG 6
92 reactions and 50 genes.
The model file names no subsystems; reactions are grouped by the subsystem or pathway that their identifiers have in BiGG, VMH, KEGG or MetaCyc, so a group may be only a fragment of its pathway.

- AMP + ATP <-> 2 ADP in the cytosol. Adenylate kinase (EC 2.7.4.3), encoded by WP_006560735.1.
- AMP + GTP <-> ADP + GDP in the cytosol. Adentylate kinase (GTP) (EC 2.7.4.4), encoded by WP_006560735.1.
- ATP -> CAMP + Diphosphate in the cytosol. Adenylate cyclase (EC 4.6.1.1), encoded by WP_006560898.1 or WP_006562633.1 or WP_006563413.1 or WP_006563553.1 or WP_044200344.1.
- CAMP + H2O -> AMP + H+ in the cytosol. 3',5'-cyclic-nucleotide phosphodiesterase (EC 3.1.4.53), encoded by WP_083778607.1.
- 2 ATP + H+ -> P1,P4-Bis(5'-adenosyl) tetraphosphate + Diphosphate in the cytosol. Ap4A synthetase (EC 2.7.7), encoded by WP_006563607.1.
- P1,P4-Bis(5'-adenosyl) tetraphosphate + H2O -> 2 ADP + 2 H+ in the cytosol. Ap4A hydrolase (EC 3.6.1.41), no gene assigned.
- ATP + H+ + H2O -> ITP + Ammonium in the cytosol. ATP amine hydrolysis (spontaneous) (EC 3.5.4.18), spontaneous (no gene).
- AMP + ITP <-> ADP + IDP in the cytosol. Adentylate kinase (ITP), encoded by WP_006560735.1.
- H2O + ITP -> H+ + IDP + Phosphate in the cytosol. Nucleoside-triphosphatase (ITP) (EC 3.6.1.5), encoded by WP_044201134.1.
- H2O + ITP -> H+ + IMP + Diphosphate in the cytosol. Nucleoside triphosphate pyrophosphorylase (itp) (EC 3.6.1.8), encoded by WP_006563317.1.
- H2O + IMP -> Inosine + Phosphate in the cytosol. 5'-nucleotidase (IMP) (EC 3.1.3.5), encoded by WP_006560934.1.
- Inosine + Phosphate <-> Hypoxanthine + Alpha-D-Ribose 1-phosphate in the cytosol. Purine-nucleoside phosphorylase (Inosine) (EC 2.4.2.15), encoded by WP_044201282.1.
- H2O + Hypoxanthine + NAD+ -> H+ + NADH + Xanthine in the cytosol. Hypoxanthine dehydrogenase (EC 1.17.1.4), encoded by WP_006563010.1.
- Phosphate + Xanthosine <-> Alpha-D-Ribose 1-phosphate + Xanthine in the cytosol. Purine-nucleoside phosphorylase (Xanthosine) (EC 2.4.2.1), encoded by WP_044201282.1.
- Adenosine + Phosphate <-> Adenine + Alpha-D-Ribose 1-phosphate in the cytosol. Purine-nucleoside phosphorylase (Adenosine) (EC 2.4.2.1), encoded by WP_044201282.1.
- Adenine + 5-Phospho-alpha-D-ribose 1-diphosphate -> AMP + Diphosphate in the cytosol. Adenine phosphoribosyltransferase (EC 2.4.2.8), encoded by WP_006562516.1.
- Deoxyadenosine + Phosphate <-> 2-Deoxy-D-ribose 1-phosphate + Adenine in the cytosol. Purine-nucleoside phosphorylase (Deoxyadenosine) (EC 2.4.2.1), encoded by WP_044201282.1.
- Deoxyuridine + Phosphate <-> 2-Deoxy-D-ribose 1-phosphate + Uracil in the cytosol. Deoxyuridine phosphorylase (EC 2.4.2.4), encoded by WP_006562899.1 or WP_044201282.1.
- Deoxyguanosine + Phosphate <-> 2-Deoxy-D-ribose 1-phosphate + Guanine in the cytosol. Purine-nucleoside phosphorylase (Deoxyguanosine) (EC 2.4.2.4), encoded by WP_044201282.1.
- Deoxyinosine + Phosphate <-> 2-Deoxy-D-ribose 1-phosphate + Hypoxanthine in the cytosol. Purine-nucleoside phosphorylase (Deoxyinosine) (EC 2.4.2.4), encoded by WP_044201282.1.
- Phosphate + Thymidine <-> 2-Deoxy-D-ribose 1-phosphate + Thymine in the cytosol. Thymidine phosphorylase (EC 2.4.2.4), encoded by WP_006562899.1.
- Hypoxanthine + 5-Phospho-alpha-D-ribose 1-diphosphate -> IMP + Diphosphate in the cytosol. Hypoxanthine phosphoribosyltransferase (Hypoxanthine) (EC 2.4.2.8), encoded by WP_044199997.1.
- Guanine + 5-Phospho-alpha-D-ribose 1-diphosphate -> GMP + Diphosphate in the cytosol. Guanine phosphoribosyltransferase (EC 2.4.2.8), encoded by WP_006562516.1 or WP_044199997.1.
- ATP + GMP <-> ADP + GDP in the cytosol. Guanylate kinase (GMP:ATP) (EC 2.7.4.8), encoded by WP_044201180.1.
- GMP + H2O -> Guanosine + Phosphate in the cytosol. 5'-nucleotidase (GMP) (EC 3.1.3.5), encoded by WP_006560934.1 or WP_006562841.1.
- Guanosine + Phosphate <-> Guanine + Alpha-D-Ribose 1-phosphate in the cytosol. Purine-nucleoside phosphorylase (Guanosine) (EC 2.4.2.15), encoded by WP_044201282.1.
- Phosphate + Uridine <-> Alpha-D-Ribose 1-phosphate + Uracil in the cytosol. Pyrimidine-nucleoside phosphorylase (uracil) (EC 2.4.2.3), encoded by WP_006562899.1.
- 5,6-dihydrouracil + NAD+ <-> H+ + NADH + Uracil in the cytosol. Dihydrouracil dehydrogenase (NAD) (EC 1.3.1.1), no gene assigned.
- 5-Phospho-alpha-D-ribose 1-diphosphate + Uracil -> Diphosphate + UMP in the cytosol. Uracil phosphoribosyltransferase (EC 2.4.2.9), encoded by WP_006561226.1 or WP_006563100.1.
- H2O + UMP -> Phosphate + Uridine in the cytosol. 5'-nucleotidase (UMP) (EC 3.1.3.5), encoded by WP_006560934.1 or WP_006562841.1.
- ATP + Uridine -> ADP + H+ + UMP in the cytosol. Uridine kinase  ATPUridine (EC 2.7.1.48), encoded by WP_044201885.1.
- ATP + UMP <-> ADP + UDP in the cytosol. UMP kinase (EC 2.7.4.4), encoded by WP_006560981.1 or WP_006562130.1.
- GTP + Uridine -> GDP + H+ + UMP in the cytosol. Uridine kinase (GTP:Uridine) (EC 2.7.1.48), encoded by WP_044201885.1.
- H2O + NAD+ + Xanthine -> H+ + NADH + Urate in the cytosol. Xanthine dehydrogenase (EC 1.17.1.4), encoded by WP_006563010.1.
- 5-Phospho-alpha-D-ribose 1-diphosphate + Xanthine -> Diphosphate + Xanthosine 5'-phosphate in the cytosol. Xanthine phosphoribosyltransferase (EC 2.4.2.8), encoded by WP_044200723.1.
- H2O + Xanthosine 5'-phosphate -> Phosphate + Xanthosine in the cytosol. 5'-nucleotidase (XMP) (EC 3.1.3.5), encoded by WP_006560934.1 or WP_006562841.1.
- ATP + CMP <-> ADP + CDP in the cytosol. Cytidylate kinase (CMP) (EC 2.7.4.25), encoded by WP_006560981.1.
- ATP + CDP <-> ADP + CTP in the cytosol. Nucleoside-diphosphate kinase (ATP:CDP) (EC 2.7.4.6), encoded by WP_006563370.1.
- CTP + H2O -> CDP + H+ + Phosphate in the cytosol. Nucleoside-triphosphatase (CTP) (EC 3.6.1.5), encoded by WP_044201134.1.
- CDP + Reduced thioredoxin -> DCDP + H2O + Oxidized thioredoxin in the cytosol. Ribonucleoside-diphosphate reductase (CDP) (EC 1.17.4.1), encoded by WP_006562143.1 or WP_006563651.1 or WP_083778525.1.
- ATP + DCMP <-> ADP + DCDP in the cytosol. Cytidylate kinase (dCMP) (EC 2.7.4.25), encoded by WP_006560981.1.
- ATP + DCDP <-> ADP + DCTP in the cytosol. Nucleoside-diphosphate kinase (ATP:dCDP) (EC 2.7.4.6), encoded by WP_006563370.1.
- DCTP + H+ + H2O -> DUTP + Ammonium in the cytosol. DCTP deaminase (EC 3.5.4.13), encoded by WP_006561453.1.
- ATP + DUDP <-> ADP + DUTP in the cytosol. Nucleoside-diphosphate kinase (ATP:dUDP) (EC 2.7.4.6), encoded by WP_006563370.1.
- DCTP + H2O -> DCMP + H+ + Diphosphate in the cytosol. Nucleoside triphosphate pyrophosphorylase (dctp) (EC 3.6.1.65), encoded by WP_006560672.1.
- DCMP + H2O -> Deoxycytidine + Phosphate in the cytosol. 5'-nucleotidase (dCMP) (EC 3.1.3.89), encoded by WP_006560934.1 or WP_006562841.1.
- Deoxycytidine + H+ + H2O -> Deoxyuridine + Ammonium in the cytosol. Deoxycytidine deaminase (EC 3.5.4.5), encoded by WP_044200047.1.
- ATP + Deoxyuridine -> ADP + DUMP + H+ in the cytosol. Deoxyuridine kinase (ATP:Deoxyuridine) (EC 2.7.1.21), encoded by WP_044200288.1.
- DUMP + H2O -> Deoxyuridine + Phosphate in the cytosol. 5'-nucleotidase (dUMP) (EC 3.1.3.89), encoded by WP_006560934.1 or WP_006562841.1.
- DUMP + 5,10-Methylenetetrahydrofolate -> 7,8-Dihydrofolate + DTMP in the cytosol. Thymidylate synthase (EC 2.1.1.45), encoded by WP_006561452.1.
- ATP + DTMP <-> ADP + DTDP in the cytosol. DTMP kinase (EC 2.7.4.9), encoded by WP_006563139.1.
- ATP + DTDP <-> ADP + DTTP in the cytosol. Nucleoside-diphosphate kinase (ATP:dTDP) (EC 2.7.4.6), encoded by WP_006563370.1.
- DTTP + H2O -> DTMP + H+ + Diphosphate in the cytosol. Nucleoside triphosphate pyrophosphorylase (dttp) (EC 3.6.1.19), encoded by WP_006560672.1.
- DTMP + H2O -> Phosphate + Thymidine in the cytosol. 5'-nucleotidase (dTMP) (EC 3.1.3.89), encoded by WP_006560934.1 or WP_006562841.1.
- ATP + Thymidine -> ADP + DTMP + H+ in the cytosol. Thymidine kinase (ATP:thymidine) (EC 2.7.1.21), encoded by WP_044200288.1.
- ATP + DUMP <-> ADP + DUDP in the cytosol. Uridylate kinase (dUMP) (EC 2.7.4.9), encoded by WP_006560981.1 or WP_006562130.1 or WP_006563139.1.
- CTP + H2O -> CMP + H+ + Diphosphate in the cytosol. Nucleoside triphosphate pyrophosphorylase (ctp) (EC 3.6.1.8), encoded by WP_006560672.1.
- 2 GTP -> 2 Diphosphate + Cyclic diguanosine monophosphate in the cytosol. Diguanylate cyclase, encoded by WP_006560944.1 or WP_006561108.1 or WP_006561332.1 or WP_006562034.1 or WP_006562141.1 or WP_006563389.1 or WP_006563398.1 or WP_006563623.1 or WP_083778607.1.
- GTP + 2 H2O -> GMP + 2 H+ + 2 Phosphate in the cytosol. GTP diphosphohydrolase (EC 3.6.1.5), encoded by WP_006563536.1.
- GTP + H+ + H2O -> Ammonium + XTP in the cytosol. GTP amine hydrolysis (spontaneous), spontaneous (no gene).
- H2O + XTP -> H+ + Diphosphate + Xanthosine 5'-phosphate in the cytosol. Nucleoside triphosphate pyrophosphorylase (xtp) (EC 3.6.1.66), encoded by WP_006563317.1.
- H2O + 5-Phosphoguanylyl(3->5)guanosine -> 2 GMP + H+ in the cytosol. Linear diguanylate phosphodiesterase, no gene assigned.
- ATP + GDP <-> ADP + GTP in the cytosol. Nucleoside-diphosphate kinase (ATP:GDP) (EC 2.7.4.6), encoded by WP_006563370.1.
- ATP + UDP <-> ADP + UTP in the cytosol. Nucleoside-diphosphate kinase (ATP:UDP) (EC 2.7.4.6), encoded by WP_006563370.1.
- H2O + UTP -> H+ + Diphosphate + UMP in the cytosol. Nucleoside triphosphate pyrophosphorylase (utp) (EC 3.6.1.8), encoded by WP_006560672.1.
- ATP + H+ + Nicotinate D-ribonucleotide <-> Deamino-NAD+ + Diphosphate in the cytosol. Nicotinate-nucleotide adenylyltransferase (EC 2.7.7.18), encoded by WP_006563048.1 or WP_006563273.1.
- CMP + H2O -> Cytidine + Phosphate in the cytosol. 5'-nucleotidase (CMP) (EC 3.1.3.91), encoded by WP_006560934.1 or WP_006562841.1.
- Cytidine + H+ + H2O -> Ammonium + Uridine in the cytosol. Cytidine deaminase (EC 3.5.4.5), encoded by WP_044200047.1.
- ATP + Cytidine -> ADP + CMP + H+ in the cytosol. ATP:cytidine 5'-phosphotransferase (EC 2.7.1.48), encoded by WP_044201885.1.
- Cytidine + GTP -> CMP + GDP + H+ in the cytosol. Cytidine kinase (GTP) (EC 2.7.1.48), encoded by WP_044201885.1.
- AMP + H2O -> Adenosine + Phosphate in the cytosol. 5'-nucleotidase (AMP) (EC 3.1.3.5), encoded by WP_006560934.1 or WP_006562841.1.
- Adenosine + H+ + H2O -> Inosine + Ammonium in the cytosol. Adenosine deaminase (EC 3.5.4.4), encoded by WP_006562610.1.
- Adenosine + ATP -> ADP + AMP + H+ in the cytosol. Adenosine kinase (EC 2.7.1.74), encoded by WP_006560735.1 or WP_006562829.1.
- GTP + H2O -> GDP + H+ + Phosphate in the cytosol. Nucleoside-triphosphatase (GTP) (EC 3.6.5.6), encoded by WP_044201134.1.
- GTP + H2O -> GMP + H+ + Diphosphate in the cytosol. Nucleoside triphosphate pyrophosphorylase (gtp) (EC 3.6.1.8), encoded by WP_006560672.1 or WP_006561241.1.
- ATP + H2O -> AMP + H+ + Diphosphate in the cytosol. Nucleoside triphosphate pyrophosphorylase (atp) (EC 3.6.1.8), encoded by WP_006560672.1.
- ADP + Reduced thioredoxin -> DADP + H2O + Oxidized thioredoxin in the cytosol. Ribonucleoside-diphosphate reductase (ADP) (EC 1.17.4.1), encoded by WP_006562143.1 or WP_006563651.1 or WP_083778525.1.
- ATP + DAMP <-> ADP + DADP in the cytosol. Deoxyadenylate kinase (EC 2.7.4.3), encoded by WP_006560735.1 or WP_006560972.1.
- ATP + DADP <-> ADP + DATP in the cytosol. Nucleoside-diphosphate kinase (ATP:dADP) (EC 2.7.4.6), encoded by WP_006563370.1.
- DATP + H+ + H2O -> DITP + Ammonium in the cytosol. DATP amine hydrolysis (spontaneous), spontaneous (no gene).
- DITP + H2O -> DIMP + H+ + Diphosphate in the cytosol. Nucleoside triphosphate pyrophosphorylase (ditp) (EC 3.6.1.66), encoded by WP_006563317.1.
- DIMP + H2O -> Deoxyinosine + Phosphate in the cytosol. 5'-nucleotidase (dIMP), encoded by WP_006560934.1.
- DATP + H2O -> DAMP + H+ + Diphosphate in the cytosol. Nucleoside triphosphate pyrophosphorylase (datp) (EC 3.6.1.19), encoded by WP_006560672.1.
- DAMP + H2O -> Deoxyadenosine + Phosphate in the cytosol. 5'-nucleotidase (dAMP) (EC 3.1.3.89), encoded by WP_006560934.1 or WP_006562841.1.
- Deoxyadenosine + H+ + H2O -> Deoxyinosine + Ammonium in the cytosol. Deoxyadenosine deaminase (EC 3.5.4.4), encoded by WP_006562610.1.
- GDP + Reduced thioredoxin -> DGDP + H2O + Oxidized thioredoxin in the cytosol. Ribonucleoside-diphosphate reductase (GDP) (EC 1.17.4.1), encoded by WP_006562143.1 or WP_006563651.1 or WP_083778525.1.
- ATP + DGMP <-> ADP + DGDP in the cytosol. Deoxyguanylate kinase (dGMP:ATP) (EC 2.7.4.8), encoded by WP_044201180.1.
- ATP + DGDP <-> ADP + DGTP in the cytosol. Nucleoside-diphosphate kinase (ATP:dGDP) (EC 2.7.4.6), encoded by WP_006563370.1.
- DGTP + H2O -> DGMP + H+ + Diphosphate in the cytosol. Nucleoside triphosphate pyrophosphorylase (dgtp) (EC 3.6.1.19), encoded by WP_006560672.1 or WP_006561241.1.
- DGMP + H2O -> Deoxyguanosine + Phosphate in the cytosol. 5'-nucleotidase (dGMP) (EC 3.1.3.89), encoded by WP_006560934.1 or WP_006562841.1.
- DGTP + H2O -> Deoxyguanosine + Inorganic triphosphate in the cytosol. Nucleoside triphosphate tripolyhydrolase (EC 3.1.5.1), encoded by WP_006562544.1.
- Reduced thioredoxin + UDP -> DUDP + H2O + Oxidized thioredoxin in the cytosol. Ribonucleoside-diphosphate reductase (UDP) (EC 1.17.4.1), encoded by WP_006562143.1 or WP_006563651.1 or WP_083778525.1.